A KEGG organism pathway
Organism: Novosphingobium sp. PP1Y (Prokaryotes > Bacteria > Alphaproteobacteria > Novosphingobium)
Genes are placed on KEGG's reference pathway by orthology. The organism may not use every step.

Reaction sequence 1 (genes listed for only part of it)
1) Chorismate <=> 4-Hydroxybenzoate. Reaction R01302. No gene is listed for this step.
2) 4-Hydroxybenzoate + all-trans-Polyprenyl diphosphate => 4-Hydroxy-3-polyprenylbenzoate. all-trans-Polyprenyl diphosphate + 4-Hydroxybenzoate <=> 4-Hydroxy-3-polyprenylbenzoate + Diphosphate (R05000, EC 2.5.1.39). Catalysed by 4-hydroxybenzoate polyprenyltransferase: PP1Y_AT5064.
3) 4-Hydroxy-3-polyprenylbenzoate => 2-Polyprenylphenol. 2-Polyprenylphenol + CO2 <=> 4-Hydroxy-3-polyprenylbenzoate (R04985, EC 4.1.1.98). Catalysed by flavin prenyltransferase: PP1Y_AT15513, PP1Y_AT31775.
4) 2-Polyprenylphenol => 2-Polyprenyl-6-hydroxyphenol. Reaction R08768. No gene is listed for this step.
5) 2-Polyprenyl-6-hydroxyphenol => 2-Polyprenyl-6-methoxyphenol. 2-Polyprenyl-6-hydroxyphenol + S-Adenosyl-L-methionine <=> 2-Polyprenyl-6-methoxyphenol + S-Adenosyl-L-homocysteine (R08769, EC 2.1.1.222). Catalysed by 2-polyprenyl-6-hydroxyphenyl methylase / 3-demethylubiquinone-9 3-methyltransferase: PP1Y_AT33623.
6) 2-Polyprenyl-6-methoxyphenol => 2-Methoxy-6-all-trans-polyprenyl-1,4-benzoquinol. 2-Polyprenyl-6-methoxyphenol + Oxygen <=> 2-Methoxy-6-all-trans-polyprenyl-1,4-benzoquinol + H2O (R12658, EC 1.14.13.-). Catalysed by 2-octaprenyl-6-methoxyphenol hydroxylase: PP1Y_AT34192.
7) 2-Methoxy-6-all-trans-polyprenyl-1,4-benzoquinol => 5-Methoxy-2-methyl-3-(all-trans-polyprenyl)benzene-1,4-diol. S-Adenosyl-L-methionine + 2-Methoxy-6-all-trans-polyprenyl-1,4-benzoquinol <=> S-Adenosyl-L-homocysteine + 5-Methoxy-2-methyl-3-(all-trans-polyprenyl)benzene-1,4-diol (R09737, EC 2.1.1.201). Catalysed by demethylmenaquinone methyltransferase / 2-methoxy-6-polyprenyl-1,4-benzoquinol methylase: PP1Y_AT33818.
8) 5-Methoxy-2-methyl-3-(all-trans-polyprenyl)benzene-1,4-diol => 3-Demethylubiquinol. 5-Methoxy-2-methyl-3-(all-trans-polyprenyl)benzene-1,4-diol + Reduced acceptor + Oxygen <=> 3-Demethylubiquinol + Acceptor + H2O (R12067, EC 1.14.99.60). Catalysed by 3-demethoxyubiquinol 3-hydroxylase: PP1Y_AT604.
9) 3-Demethylubiquinol => Ubiquinol. S-Adenosyl-L-methionine + 3-Demethylubiquinol <=> S-Adenosyl-L-homocysteine + Ubiquinol (R12657, EC 2.1.1.64). Catalysed by 2-polyprenyl-6-hydroxyphenyl methylase / 3-demethylubiquinone-9 3-methyltransferase: PP1Y_AT33623.

Further reactions
* Demethylmenaquinol => Menaquinol. Demethylmenaquinol + S-Adenosyl-L-methionine <=> Menaquinol + S-Adenosyl-L-homocysteine (R09736, EC 2.1.1.163). Catalysed by demethylmenaquinone methyltransferase / 2-methoxy-6-polyprenyl-1,4-benzoquinol methylase: PP1Y_AT33818.
* Phylloquinone => Phylloquinol. Phylloquinone + NADH + H+ <=> Phylloquinol + NAD+ (R03816, EC 1.6.5.2). Catalysed by NAD(P)H dehydrogenase (quinone): PP1Y_AT11431.
* Links 2-Polyprenyl-3-methyl-6-methoxy-1,4-benzoquinone and 2-Polyprenyl-3-methyl-5-hydroxy-6-methoxy-1,4-benzoquinone. 2-Polyprenyl-3-methyl-6-methoxy-1,4-benzoquinone + Reduced acceptor + Oxygen <=> 2-Polyprenyl-3-methyl-5-hydroxy-6-methoxy-1,4-benzoquinone + Acceptor + H2O (R08775, EC 1.14.13.-). Catalysed by 3-demethoxyubiquinol 3-hydroxylase: PP1Y_AT604.
* Menaquinone => Menaquinol. Menaquinone + H+ + NADH <=> Menaquinol + NAD+ (R02964, EC 1.6.5.2). Catalysed by NAD(P)H dehydrogenase (quinone): PP1Y_AT11431.
* 3-(4-Hydroxyphenyl)pyruvate => Homogentisate. 3-(4-Hydroxyphenyl)pyruvate + Oxygen <=> Homogentisate + CO2 (R02521, EC 1.13.11.27). Catalysed by 4-hydroxyphenylpyruvate dioxygenase: PP1Y_AT6807.
* 4-Hydroxybenzoyl-CoA => 4-Hydroxybenzoate. 4-Hydroxybenzoyl-CoA + H2O <=> 4-Hydroxybenzoate + CoA (R01301, EC 3.1.2.23). Catalysed by 4-hydroxybenzoyl-CoA thioesterase: PP1Y_AT11643.
* 2-Polyprenyl-6-methoxyphenol + Oxygen <=> 2-Polyprenyl-6-methoxy-1,4-benzoquinone + H2O (R08773, EC 1.14.13.-). Catalysed by 2-octaprenyl-6-methoxyphenol hydroxylase: PP1Y_AT34192.
* 2-Polyprenyl-6-methoxy-1,4-benzoquinone + S-Adenosyl-L-methionine <=> 2-Polyprenyl-3-methyl-6-methoxy-1,4-benzoquinone + S-Adenosyl-L-homocysteine (R08774). Catalysed by demethylmenaquinone methyltransferase / 2-methoxy-6-polyprenyl-1,4-benzoquinol methylase: PP1Y_AT33818.

Compounds on the reference map, across all species
L-Tyrosine; 4-Hydroxybenzoate; p-Coumaroyl-CoA; Chorismate; Geranyl diphosphate; Geranylgeranyl diphosphate; Ubiquinol; trans-Cinnamate; Homogentisate; 4-Coumarate; Menaquinone; Isochorismate; 3-(4-Hydroxyphenyl)pyruvate; Phylloquinone; alpha-Tocopherol; gamma-Tocopherol; 2-Succinylbenzoate; 4-Hydroxybenzoyl-CoA; 2-Succinylbenzoyl-CoA; Phylloquinol; 1,4-Dihydroxy-2-naphthoate; (R)-3-(4-Hydroxyphenyl)lactate; 4-(beta-D-Glucosyloxy)benzoate; all-trans-Nonaprenyl diphosphate; Phytyl diphosphate; 2-Polyprenylphenol; (1R,6R)-6-Hydroxy-2-succinylcyclohexa-2,4-diene-1-carboxylate; Menaquinol; all-trans-Polyprenyl diphosphate; 4-Hydroxy-3-polyprenylbenzoate; Vitamin K1 epoxide; Spirodilactone; Geranylhydroquinone; 2-Phytyl-1,4-naphthoquinone; delta-Tocopherol; beta-Tocopherol; alpha-Tocotrienol; beta-Tocotrienol; gamma-Tocotrienol; delta-Tocotrienol; 1,4-Dihydroxy-2-naphthoyl-CoA; 2-Methyl-6-phytylquinol; 2,3-Dimethyl-5-phytylquinol; 2-Succinyl-5-enolpyruvyl-6-hydroxy-3-cyclohexene-1-carboxylate; Plastoquinol-9; Futalosine; Dehypoxanthine futalosine; Cyclic dehypoxanthine futalosine; 1,4-Dihydroxy-6-naphthoate; Shikonin; 2-Polyprenyl-6-hydroxyphenol; 2-Polyprenyl-6-methoxyphenol; 3,4-Dihydroxy-5-polyprenylbenzoate; 3-Methoxy-4-hydroxy-5-polyprenylbenzoate; 2-Methyl-6-solanyl-1,4-benzoquinol; Geranyl-hydroxybenzoate; 3''-Hydroxy-geranylhydroquinone; Deoxyshikonin; Dihydroechinofuran; Dihydroshikonofuran; Demethylmenaquinol; 2-Methoxy-6-all-trans-polyprenyl-1,4-benzoquinol; 5-Methoxy-2-methyl-3-(all-trans-polyprenyl)benzene-1,4-diol; 2,3-Epoxymenaquinone; 6-Geranylgeranyl-2-methylbenzene-1,4-diol; 6-Geranylgeranyl-2,3-dimethylbenzene-1,4-diol; 3-[(1-Carboxyvinyl)oxy]benzoate; 6-Amino-6-deoxyfutalosine; Demethylphylloquinol; 3-Demethylubiquinol; 2-Carboxy-1,4-naphthoquinone

This pathway is Ubiquinone and other terpenoid-quinone biosynthesis - Novosphingobium sp. PP1Y.
KEGG pathway npp00130
Class: Metabolism > Metabolism of cofactors and vitamins

Ubiquinone (UQ), also called coenzyme Q, and plastoquinone (PQ) are electron carriers in oxidative phosphorylation and photosynthesis, respectively. The quinoid nucleus of ubiquinone is derived from the shikimate pathway; 4-hydroxybenzoate is directly formed from chorismate in bacteria, while it can be formed from either chorismate or tyrosine in yeast. The following biosynthesis of terpenoid moiety involves reactions of prenylation, decarboxylation, and three hydroxylations alternating with three methylations. The order of these reactions are somewhat different between bacteria and yeast. Phylloquinone (vitamin K1), menaquinone (vitamin K2), and tocopherol (vitamin E) are fat-soluble vitamins. Phylloquinone is a compound present in all photosynthetic plants serving as a cofactor for photosystem I-mediated electron transport. Menaquinone is an obligatory component of the electron-transfer pathway in bacteria.

Related pathways
* Oxidative phosphorylation; Phenylalanine, tyrosine and tryptophan biosynthesis; Terpenoid backbone biosynthesis
